GMP biosynthesis in Petrimonas mucosa

Class: Purine metabolism. Proteins placed by automatic annotation (unreviewed entries).

Sub-pathway: GMP from XMP (L-Gln route)
Step 1 of 1: GMP synthase (glutamine-hydrolyzing) (EC 6.3.5.2). Genes: guaA (ING2E5A_0631, A0A1G4G4N0)
  XMP + L-glutamine + ATP + H2O = GMP + L-glutamate + AMP + diphosphate + 2 H(+) [RHEA:11680]
